Phosphatidylglycerol biosynthesis in Magnetospirillum moscoviense

Class: Phospholipid metabolism. Proteins placed by automatic annotation (unreviewed entries).

Sub-pathway: phosphatidylglycerol from CDP-diacylglycerol
Step 2 of 2: phosphatidylglycerophosphatase (EC 3.1.3.27). Genes: A6A05_03845 (A0A178MCG1)
  a 1,2-diacyl-sn-glycero-3-phospho-(1'-sn-glycero-3'-phosphate) + H2O = a 1,2-diacyl-sn-glycero-3-phospho-(1'-sn-glycerol) + phosphate [RHEA:33751]
